Pathway: Chemical carcinogenesis - reactive oxygen species - Oryctolagus cuniculus (rabbit)
KEGG pathway ocu05208
Organism: Oryctolagus cuniculus (rabbit) (Eukaryotes > Animals > Mammals > Lagomorpha)
Genes are placed on KEGG's reference pathway by orthology. The organism may not use every step.
Class: Human Diseases > Cancer: overview

It is well established that cancer is a multi-step process which involves initiation, promotion and progression. Chemical carcinogens can alter any of these processes to induce their carcinogenic effects. In the majority of instances, chemical carcinogens, directly or after xenobiotic metabolism, induce DNA damage and act in a 'genotoxic' manner. There is, however, a group of carcinogens that induce cancer via nongenotoxic mechanisms. The biochemical modes of action for nongenotoxic carcinogens are diverse, one example of which is induction of oxidative stress. Trace metals and organic xenobiotics are typical classes of environmental pollutants with prooxidant effects. Trace metals generate reactive oxygen species (ROS) depending on their ability to lose electrons and catalyze Haber Weiss and Fenton reactions. ROS are also generated due to induction of various cytochrome P450 isoenzymes during detoxification of chemical carcinogens. Increased ROS generation often has been linked to DNA damage that can lead to mutations and may, therefore, play an important role in the initiation and progression of multistage carcinogenesis. Besides causing DNA damage, ROS further induce multiple intracellular signaling pathways, notably NF-kappa B, JNK/SAPK/p38, as well as Erk/MAPK. These signaling routes can lead to transcriptional induction of target genes that could promote proliferation or confer apoptosis resistance to exposed cells.

## Interactions and regulation (reference wiring, genes placed by orthology)
* Methanearsonous acid inhibits SDHA group (SDHA, SDHB, SDHC, SDHD, 100341256 [SDHD], 100346169 [SDHD]) and COX3 group (COX3, COX1, COX2, COX4I1, COX4I2, COX5A, COX5B, COX6A1, COX6A2, COX6B1, COX6C, COX7A1, COX7A2L, COX7A2, COX7B2, COX7B, COX7C, COX8A, 100341219 [COX6A], 100355422 [COX6B], 100352363 [COX6C], 108176887 [COX6C], 100345955 [COX7A], 127484381 [COX7A], 127484606 [COX7A], 127492394 [COX7A], 100345350 [COX7B], 100348984 [COX7B], 100353320 [COX7B], 100356786 [COX7B], 100357660 [COX7B], 108175479 [COX7C], 108177708 [COX7C], 108178067 [COX7C], 100354254 [COX8]).
* Dimethylarsinous acid inhibits SDHA group.
* Cadmium inhibits UQCRFS1 group (UQCRFS1, CYTB, CYC1, UQCRC1, UQCRC2, UQCRH, UQCRB, UQCRQ, UQCR10, UQCR11, 100338645 [UQCRFS1], 100348135 [UQCRFS1], 100341908 [CYC1], 100356308 [QCR2], 100347864 [QCR9], 103349485 [QCR10]).
* Cadmium indirectly represses expression of SOD1.
* DDT indirectly inhibits SOD1.
* Lead inhibits SOD1 and CAT.
* Benzo[a]pyrene activates AHR/100358544 [AHR].
* AHR/100358544 [AHR] induces expression of CYP1A1/127489545 [CYP1A1] and CYP1B1.
* 2,3,7,8-Tetrachlorodibenzodioxin activates AHR/100358544 [AHR].
* 2,2',4,4'-Tetrabromodiphenyl ether indirectly induces expression of the complex of NOX4 + CYBA.
* The complex of NOX4 + CYBA activates Superoxide.
* 4-(N-Nitrosomethylamino)-1-(3-pyridyl)-1-butanone indirectly induces expression of the complex of CYBA + NCF1/127489594 [NCF1] + NCF2 + NOX1.
* The complex of CYBA + NCF1/127489594 [NCF1] + NCF2 + NOX1 activates Superoxide.
* EGF activates EGFR.
* EGFR activates GRB2 and PIK3R3 group (PIK3R3, PIK3R1, PIK3CA, PIK3CB, PIK3CD).
* GRB2 activates SOS2/SOS1.
* SOS2/SOS1 activates HRAS group (HRAS, KRAS, NRAS, 127489236 [KRAS]).
* HRAS group activates BRAF/RAF1/ARAF and MAPK14 group (MAPK14, MAPK13, MAPK12, MAPK11).
* BRAF/RAF1/ARAF activates MAP2K1/127489461 [MAP2K1] by phosphorylation.
* MAP2K1/127489461 [MAP2K1] activates MAPK1/MAPK3 by phosphorylation.
* MAPK1/MAPK3 activates JUN/EIF5A/FOS.
* MAPK14 group activates JUN/EIF5A/FOS.
* PIK3R3 group activates RAC1.
* PIK3R3 group activates Phosphatidylinositol-3,4,5-trisphosphate.
* RAC1 activates the complex of CYBA + NCF1/127489594 [NCF1] + NCF2 + NOX1.
* Phosphatidylinositol-3,4,5-trisphosphate inhibits PTEN by dephosphorylation.
* Phosphatidylinositol-3,4,5-trisphosphate activates AKT2/AKT3/AKT1 and PDPK1.
* AKT2/AKT3/AKT1 inhibits FOXO3 and BAD by phosphorylation.
* PDPK1 activates AKT2/AKT3/AKT1 by phosphorylation.
* HGF activates MET.
* MET activates PIK3R3 group and GRB2.
* Benzo[a]pyrene indirectly induces expression of the complex of CYBA + NCF1/127489594 [NCF1] + NCF2 + NOX1.
* Reactive oxygen species inhibits PTEN, PTPN1, PTPRJ group (PTPRJ, ACP1, PTPN11, 100356234 [ACP1]) and KEAP1.
* Reactive oxygen species activates MAP3K5, CHUK/IKBKB/IKBKG, PLD1/PLD2/103351480 [PLD1_2], MAP3K14 and HIF1A.
* MAP3K5 activates MAP2K4/MAP2K7 and MAPK14 group.
* MAP2K4/MAP2K7 activates MAPK10/MAPK9/MAPK8 by phosphorylation.
* MAPK10/MAPK9/MAPK8 activates JUN/EIF5A/FOS.
* PTPN1 inhibits MET by dephosphorylation.
* PTPRJ group inhibits SRC and PTK2.
* SRC activates ABL1/ABL2.
* SRC activates PRKCD by phosphorylation.
* PRKCD activates PRKD3/PRKD2/PRKD1 by phosphorylation.
* PRKD3/PRKD2/PRKD1 activates CHUK/IKBKB/IKBKG.
* CHUK/IKBKB/IKBKG phosphorylates NFKBIA.
* ABL1/ABL2 activates PRKD3/PRKD2/PRKD1 by phosphorylation.
* MAP3K14 activates RELA/NFKB1.
* PLD1/PLD2/103351480 [PLD1_2] activates PRKD3/PRKD2/PRKD1.
* KEAP1 inhibits NFE2L2.
* NFE2L2 induces expression of NQO1, HMOX1 and PGER1 group (PGER1, 100343223 [AKR1A1], 100346892 [AKR1A1], 100352716 [AKR1C1], 108176284 [AKR1C3]).
* The complex of HIF1A + ARNT induces expression of VEGFA.

## Genes
* 100343223: alcohol dehydrogenase [NADP(+)] [K00002; EC 1.1.1.2]
* 100346892: alcohol dehydrogenase [NADP(+)] [K00002; EC 1.1.1.2]
* CBR1 (100009528): carbonyl reductase 1 [K00079; EC 1.1.1.184, 1.1.1.189, 1.1.1.197]
* 100344189: carbonyl reductase [NADPH] 1 [K00079; EC 1.1.1.184, 1.1.1.189, 1.1.1.197]
* 100344439: carbonyl reductase [NADPH] 1-like [K00079; EC 1.1.1.184, 1.1.1.189, 1.1.1.197]
* 100344692: carbonyl reductase [NADPH] 1 [K00079; EC 1.1.1.184, 1.1.1.189, 1.1.1.197]
* 100344949: carbonyl reductase [NADPH] 1 [K00079; EC 1.1.1.184, 1.1.1.189, 1.1.1.197]
* 100345202: carbonyl reductase [NADPH] 1 [K00079; EC 1.1.1.184, 1.1.1.189, 1.1.1.197]
* 100345459: carbonyl reductase [NADPH] 1 [K00079; EC 1.1.1.184, 1.1.1.189, 1.1.1.197]
* 100345716: carbonyl reductase [NADPH] 1 [K00079; EC 1.1.1.184, 1.1.1.189, 1.1.1.197]
* 100348029: carbonyl reductase [NADPH] 1 [K00079; EC 1.1.1.184, 1.1.1.189, 1.1.1.197]
* 100348276: carbonyl reductase [NADPH] 1 [K00079; EC 1.1.1.184, 1.1.1.189, 1.1.1.197]
* PGER1 (100348607): prostaglandin-E(2) 9-reductase-like [K00212; EC 1.1.1.149, 1.1.1.357, 1.3.1.20]
* 100352716: prostaglandin-E(2) 9-reductase-like [K00212; EC 1.1.1.149, 1.1.1.357, 1.3.1.20]
* SDHA (100328584): succinate dehydrogenase complex flavoprotein subunit [K00234; EC 1.3.5.1]
* SDHB (100328585): succinate dehydrogenase complex iron sulfur subunit [K00235; EC 1.3.5.1]
* SDHC (103350026): succinate dehydrogenase complex subunit [K00236]
* 100341256: succinate dehydrogenase (ubiquinone) membrane anchor subunit [K00237]
* 100346169: succinate dehydrogenase [ubiquinone] cytochrome b small subunit [K00237]
* SDHD (108175360): succinate dehydrogenase complex subunit [K00237]
* NQO1 (100343715): NAD(P)H quinone dehydrogenase 1 [K00355; EC 1.6.5.2]
* 100338645: uncharacterized LOC100338645 [K00411; EC 7.1.1.8]
* 100348135: LOW QUALITY PROTEIN: cytochrome b-c1 complex subunit Rieske, mitochondrial-like [K00411; EC 7.1.1.8]
* UQCRFS1 (100350787): cytochrome b-c1 complex subunit Rieske [K00411; EC 7.1.1.8]
* CYTB (808227): cytochrome b [K00412]
* 100341908: cytochrome c1 [K00413]
* CYC1 (127486945): ubiquinol-cytochrome c reductase cytochrome c1 subunit [K00413]
* UQCRC1 (100347571): cytochrome b-c1 complex subunit 1, mitochondrial [K00414]
* UQCRC2 (100347143): cytochrome b-c1 complex subunit 2 [K00415]
* 100356308: ubiquinol-cytochrome c reductase core subunit 2 [K00415]
* UQCRH (100343982): cytochrome b-c1 complex subunit 6 [K00416]
* UQCRB (100337966): cytochrome b-c1 complex subunit 7 [K00417]
* UQCRQ (100338219): ubiquinol-cytochrome c reductase, complex III subunit VII [K00418]
* 100347864: ubiquinol-cytochrome c reductase subunit 9 [K00419]
* UQCR10 (100358208): cytochrome b-c1 complex subunit 9 [K00419]
* 103349485: cytochrome b-c1 complex subunit 10 [K00420]
* UQCR11 (127485529): ubiquinol-cytochrome c reductase subunit 10 [K00420]
* HMOX1 (100008919): heme oxygenase 1 [K00510; EC 1.14.14.18]
* MGST3 (100008879): microsomal glutathione S-transferase 3 [K00799; EC 2.5.1.18]
* GSTM2 (100009073): glutathione S-transferase mu 2 (muscle) [K00799; EC 2.5.1.18]
* 100328910: glutathione S-transferase alpha I [K00799; EC 2.5.1.18]
* 100328911: glutathione S-transferase Yc [K00799; EC 2.5.1.18]
* 100338194: glutathione S-transferase theta-1 [K00799; EC 2.5.1.18]
* 100338449: glutathione S-transferase theta-2B [K00799; EC 2.5.1.18]
* GSTO2 (100339842): glutathione S-transferase omega-2 [K00799; EC 2.5.1.18]
* 100339996: glutathione S-transferase Mu 1-like [K00799; EC 2.5.1.18]
* 100340711: glutathione S-transferase theta-1-like [K00799; EC 2.5.1.18]
* MGST1 (100340829): microsomal glutathione S-transferase 1 [K00799; EC 2.5.1.18]
* GSTT4 (100340967): glutathione S-transferase theta-4 [K00799; EC 2.5.1.18]
* 100341104: glutathione S-transferase Yc [K00799; EC 2.5.1.18]
* GSTA4 (100341622): glutathione S-transferase A4 [K00799; EC 2.5.1.18]
* GSTO1 (100349021): glutathione S-transferase omega 1 [K00799; EC 2.5.1.18]
* 100353174: glutathione S-transferase 3 [K00799; EC 2.5.1.18]
* 100353428: glutathione S-transferase Yc [K00799; EC 2.5.1.18]
* 100353681: glutathione S-transferase alpha I [K00799; EC 2.5.1.18]
* 100353927: glutathione S-transferase alpha I [K00799; EC 2.5.1.18]
* 100354186: glutathione S-transferase Yc [K00799; EC 2.5.1.18]
* 100354436: glutathione S-transferase A4 [K00799; EC 2.5.1.18]
* GSTM3 (100356052): glutathione S-transferase mu 3 [K00799; EC 2.5.1.18]
* 100356307: glutathione S-transferase Mu 1 [K00799; EC 2.5.1.18]
* 100357148: glutathione S-transferase Yb-3 [K00799; EC 2.5.1.18]
* 100357403: glutathione S-transferase Yb-3-like [K00799; EC 2.5.1.18]
* 100357917: glutathione S-transferase Mu 1 [K00799; EC 2.5.1.18]
* GSTM4 (100358177): glutathione S-transferase Mu 1 [K00799; EC 2.5.1.18]
* MGST2 (103350707): microsomal glutathione S-transferase 2 [K00799; EC 2.5.1.18]
* 127490035: glutathione S-transferase Yc-like isoform X1 [K00799; EC 2.5.1.18]
* PIK3CA (100337822): phosphatidylinositol-4,5-bisphosphate 3-kinase catalytic subunit alpha [K00922; EC 2.7.1.153]
* PIK3CB (100345181): phosphatidylinositol-4,5-bisphosphate 3-kinase catalytic subunit beta [K00922; EC 2.7.1.153]
* PIK3CD (100348663): phosphatidylinositol-4,5-bisphosphate 3-kinase catalytic subunit delta [K00922; EC 2.7.1.153]
* PTEN (100358716): phosphatase and tensin homolog [K01110; EC 3.1.3.16, 3.1.3.48, 3.1.3.67]
* PLD1 (100339661): phospholipase D1 [K01115; EC 3.1.4.4]
* PLD2 (103351479): phospholipase D2 [K01115; EC 3.1.4.4]
* 103351480: phospholipase D2 [K01115; EC 3.1.4.4]
* EPHX1 (100009104): epoxide hydrolase 1 [K01253; EC 3.3.2.9]
* ATP8 (808228): ATP synthase F0 subunit 8 [K02125]
* ATP6 (808232): ATP synthase F0 subunit 6 [K02126]
* ATP5PB (100351840): ATP synthase, H+ transporting, mitochondrial Fo complex subunit B1 [K02127]
* 100354074: F-type H+-transporting ATPase subunit b [K02127]
* 100359144: ATP synthase F(0) complex subunit B1 [K02127]
* 100343693: F-type H+-transporting ATPase subunit c [K02128]
* ATP5MC1 (100345365): ATP synthase, H+ transporting, mitochondrial Fo complex subunit C1 (subunit 9) [K02128]
* 100346750: F-type H+-transporting ATPase subunit c [K02128]
* ATP5MC3 (100351492): ATP synthase, H+ transporting, mitochondrial Fo complex subunit C3 (subunit 9) [K02128]
* ATP5MC2 (100351820): ATP synthase, H+ transporting, mitochondrial Fo complex subunit C2 (subunit 9) [K02128]
* 100339009: ATP synthase-coupling factor 6 [K02131]
* 100344154: ATP synthase-coupling factor 6 [K02131]
* 100344965: ATP synthase-coupling factor 6 [K02131]
* 100350526: ATP synthase-coupling factor 6 [K02131]
* ATP5PF (100350580): ATP synthase, H+ transporting, mitochondrial Fo complex subunit F6 [K02131]
* 103352149: ATP synthase-coupling factor 6 [K02131]
* 100341772: F-type H+-transporting ATPase subunit alpha [K02132]
* ATP5F1A (100356563): ATP synthase, H+ transporting, mitochondrial F1 complex, alpha subunit 1, cardiac muscle [K02132]
* ATP5F1B (100353514): ATP synthase, H+ transporting, mitochondrial F1 complex, beta polypeptide [K02133; EC 7.1.2.2]
* 127487406: ATP synthase subunit beta, mitochondrial [K02133; EC 7.1.2.2]
* ATP5F1D (127489209): F-type H+-transporting ATPase subunit delta [K02134]
* ATP5F1E (108175623): ATP synthase, H+ transporting, mitochondrial F1 complex, epsilon subunit [K02135]
* ATP5F1C (100353292): ATP synthase, H+ transporting, mitochondrial F1 complex, gamma polypeptide 1 [K02136]
* ATP5PO (100328815): ATP synthase, H+ transporting, mitochondrial F1 complex, O subunit [K02137]
* ATP5PD (100344371): ATP synthase, H+ transporting, mitochondrial Fo complex subunit [K02138]
* BAD (100358587): BCL2 associated agonist of cell death [K02158]
* COX1 (808231): cytochrome c oxidase subunit I [K02256; EC 7.1.1.9]
* COX2 (808233): cytochrome c oxidase subunit II [K02261]
* COX3 (808229): cytochrome c oxidase subunit III [K02262]
* COX4I1 (100327269): cytochrome c oxidase subunit IV isoform 1 [K02263]
* COX4I2 (100345745): cytochrome c oxidase subunit 4 isoform 2 [K02263]
* COX5A (100346411): cytochrome c oxidase subunit 5A [K02264]
* COX5B (100343793): cytochrome c oxidase subunit 5B [K02265]
* COX6A1 (100327270): cytochrome c oxidase subunit VIa [K02266]
* 100341219: cytochrome c oxidase subunit 6A2 [K02266]
* COX6A2 (100341474): cytochrome c oxidase subunit 6A2 [K02266]
* COX6B1 (100346670): cytochrome c oxidase subunit 6B1 [K02267]
* 100355422: cytochrome c oxidase subunit 6B1-like [K02267]
* COX6C (100340645): cytochrome c oxidase subunit 6C [K02268]
* 100352363: cytochrome c oxidase subunit 6C [K02268]
* 108176887: cytochrome c oxidase subunit 6C [K02268]
* 100345955: cytochrome c oxidase subunit 7a [K02270]
* COX7A1 (100356756): cytochrome c oxidase subunit 7A1 [K02270]
* COX7A2L (100358239): cytochrome c oxidase subunit 7A-related protein [K02270]
* COX7A2 (103349801): cytochrome c oxidase subunit 7A2 [K02270]
* 127484381: cytochrome c oxidase subunit 7a [K02270]
* 127484606: cytochrome c oxidase subunit 7a [K02270]
* 127492394: cytochrome c oxidase subunit 7a [K02270]
* COX7B2 (100339628): cytochrome c oxidase subunit 7B2 [K02271]
* COX7B (100342996): cytochrome c oxidase subunit 7B [K02271]
* 100345350: cytochrome c oxidase subunit 7b [K02271]
* 100348984: cytochrome c oxidase subunit 7b [K02271]
* 100353320: cytochrome c oxidase subunit 7B [K02271]
* 100356786: cytochrome c oxidase subunit 7b [K02271]
* 100357660: cytochrome c oxidase subunit 7B [K02271]
* 108175479: cytochrome c oxidase subunit 7C [K02272]
* COX7C (108177262): cytochrome c oxidase subunit 7C [K02272]
* 108177708: cytochrome c oxidase subunit 7c [K02272]
* 108178067: cytochrome c oxidase subunit 7c [K02272]
* COX8A (100343255): cytochrome c oxidase subunit 8A [K02273]
* 100354254: cytochrome c oxidase subunit 8B [K02273]
* NFKB1 (100349426): nuclear factor kappa [K02580]
* PIK3R3 (100345250): phosphatidylinositol 3-kinase regulatory subunit gamma [K02649]
* PIK3R1 (100357841): phosphoinositide-3-kinase regulatory subunit 1 [K02649]
* HRAS (127486605): GTPase HRas isoform X1 [K02833]
* SOS2 (100346391): SOS Ras/Rho guanine nucleotide exchange factor 2 [K03099]
* SOS1 (100356615): SOS Ras/Rac guanine nucleotide exchange factor 1 [K03099]
* CAT (100340891): catalase [K03781; EC 1.11.1.6]
* ND1 (808226): NADH dehydrogenase subunit 1 [K03878; EC 7.1.1.2]
* ND2 (808230): NADH dehydrogenase subunit 2 [K03879; EC 7.1.1.2]
* ND3 (808221): NADH dehydrogenase subunit 3 [K03880; EC 7.1.1.2]
* ND4 (808225): NADH dehydrogenase subunit 4 [K03881; EC 7.1.1.2]
* ND4L (808222): NADH dehydrogenase subunit 4L [K03882; EC 7.1.1.2]
* ND5 (808224): NADH dehydrogenase subunit 5 [K03883; EC 7.1.1.2]
* ND6 (808223): NADH dehydrogenase subunit 6 [K03884; EC 7.1.1.2]
* NDUFS1 (100341941): NADH:ubiquinone oxidoreductase core subunit S1 [K03934; EC 7.1.1.2]
* NDUFS2 (100352168): NADH:ubiquinone oxidoreductase core subunit S2 [K03935; EC 7.1.1.2]
* NDUFS3 (100355349): NADH:ubiquinone oxidoreductase core subunit S3 [K03936; EC 7.1.1.2]
* NDUFS4 (100344233): NADH:ubiquinone oxidoreductase subunit S4 [K03937]
* NDUFS5 (100342714): NADH:ubiquinone oxidoreductase subunit S5 [K03938]
* NDUFS6 (100345307): NADH:ubiquinone oxidoreductase subunit S6 [K03939]
* 127490235: NADH dehydrogenase (ubiquinone) Fe-S protein 6 [K03939]
* NDUFS8 (127486867): NADH dehydrogenase [ubiquinone] iron-sulfur protein 8, mitochondrial isoform X1 [K03941; EC 7.1.1.2]
* NDUFV1 (127486372): NADH dehydrogenase [ubiquinone] flavoprotein 1, mitochondrial [K03942; EC 7.1.1.2]
* NDUFV2 (100358684): NADH:ubiquinone oxidoreductase core subunit V2 [K03943; EC 7.1.1.2]
* NDUFV3 (103346740): NADH dehydrogenase [ubiquinone] flavoprotein 3, mitochondrial [K03944]
* 108177067: NADH dehydrogenase (ubiquinone) 1 alpha subcomplex subunit 1 [K03945]
* NDUFA2 (100351141): NADH:ubiquinone oxidoreductase subunit A2 [K03946]
* NDUFA3 (100356374): NADH:ubiquinone oxidoreductase subunit A3 [K03947]
* COXFA4 (100347823): NDUFA4, mitochondrial complex associated [K03948]
* COXFA4L2 (100356593): NDUFA4, mitochondrial complex associated like 2 [K03948]
* 108175419: NADH dehydrogenase (ubiquinone) 1 alpha subcomplex subunit 4 [K03948]
* 100344827: NADH dehydrogenase [ubiquinone] 1 alpha subcomplex subunit 5-like [K03949]
* NDUFA5 (100348563): NADH:ubiquinone oxidoreductase subunit A5 [K03949]
* NDUFA6 (100349288): NADH:ubiquinone oxidoreductase subunit A6 [K03950]
* NDUFA7 (100352718): NADH:ubiquinone oxidoreductase subunit A7 [K03951]
* NDUFA8 (100347938): NADH:ubiquinone oxidoreductase subunit A8 [K03952]
* NDUFA9 (100352330): NADH:ubiquinone oxidoreductase subunit A9 [K03953]
* NDUFA10 (100342678): NADH:ubiquinone oxidoreductase subunit A10 [K03954]
* 100341993: NADH dehydrogenase (ubiquinone) 1 alpha/beta subcomplex 1, acyl-carrier protein [K03955]
* NDUFAB1 (100349320): NADH:ubiquinone oxidoreductase subunit AB1 [K03955]
* NDUFA11 (100349642): NADH:ubiquinone oxidoreductase subunit A11 [K03956]
* NDUFB1 (103348994): NADH:ubiquinone oxidoreductase subunit B1 [K03957]
* 127484881: NADH dehydrogenase (ubiquinone) 1 beta subcomplex subunit 1 [K03957]
* NDUFB2 (100350704): NADH:ubiquinone oxidoreductase subunit B2 [K03958]
* NDUFB3 (100354603): NADH:ubiquinone oxidoreductase subunit B3 [K03959]
* NDUFB4 (100345777): NADH:ubiquinone oxidoreductase subunit B4 [K03960]
* NDUFB5 (100339082): NADH:ubiquinone oxidoreductase subunit B5 [K03961]
* NDUFB6 (100347288): NADH:ubiquinone oxidoreductase subunit B6 [K03962]
* NDUFB7 (127488114): NADH dehydrogenase (ubiquinone) 1 beta subcomplex subunit 7 [K03963]
* NDUFB8 (100346817): NADH:ubiquinone oxidoreductase subunit B8 [K03964]
* NDUFB9 (100008594): NADH:ubiquinone oxidoreductase subunit B9 [K03965]
* NDUFB9 (127486440): NADH dehydrogenase (ubiquinone) 1 beta subcomplex subunit 9 [K03965]
* NDUFB10 (127486401): NADH dehydrogenase (ubiquinone) 1 beta subcomplex subunit 10 [K03966]
* NDUFC1 (103350693): NADH:ubiquinone oxidoreductase subunit C1 [K03967]
* NDUFC2 (100347545): NADH:ubiquinone oxidoreductase subunit C2 [K03968]
* 108176284: aldo-keto reductase family 1 member C15-like isoform X1 [K04119; EC 1.1.1.51, 1.1.1.188, 1.1.1.213, 1.1.1.357]
* EGF (100008808): epidermal growth factor [K04357]
* EGFR (100008806): epidermal growth factor receptor [K04361; EC 2.7.10.1]
* GRB2 (100342500): growth factor receptor bound protein 2 [K04364]
* BRAF (100351964): B-Raf proto-oncogene, serine/threonine kinase [K04365; EC 2.7.11.1]
* RAF1 (100347407): Raf-1 proto-oncogene, serine/threonine kinase [K04366; EC 2.7.11.1]
* MAP2K1 (100009316): mitogen-activated protein kinase kinase 1 [K04368; EC 2.7.12.2]
* 127489461: LOW QUALITY PROTEIN: dual specificity mitogen-activated protein kinase kinase 1-like [K04368; EC 2.7.12.2]
* MAPK1 (100347345): mitogen-activated protein kinase 1 [K04371; EC 2.7.11.24]
* MAPK3 (100348561): mitogen-activated protein kinase 3 [K04371; EC 2.7.11.24]
* FOS (100338345): Fos proto-oncogene, AP-1 transcription factor subunit [K04379]
* RAC1 (100339873): ras-related C3 botulinum toxin substrate 1 (rho family, small GTP binding protein Rac1) [K04392]
* MAP3K5 (100340498): mitogen-activated protein kinase kinase kinase 5 [K04426; EC 2.7.11.25]
* MAP2K4 (100344852): mitogen-activated protein kinase kinase 4 [K04430; EC 2.7.12.2]
* MAP2K7 (103345313): mitogen-activated protein kinase kinase 7 [K04431; EC 2.7.12.2]
* MAPK10 (100337999): mitogen-activated protein kinase 10 [K04440; EC 2.7.11.24]
* MAPK9 (100342664): mitogen-activated protein kinase 9 [K04440; EC 2.7.11.24]
* MAPK8 (100346929): mitogen-activated protein kinase 8 [K04440; EC 2.7.11.24]
* MAPK14 (100341695): mitogen-activated protein kinase 14 [K04441; EC 2.7.11.24]
* MAPK13 (100344161): mitogen-activated protein kinase 13 [K04441; EC 2.7.11.24]
* MAPK12 (100350614): mitogen-activated protein kinase 12 [K04441; EC 2.7.11.24]
* MAPK11 (103346035): mitogen-activated protein kinase 11 [K04441; EC 2.7.11.24]
* JUN (100008856): Jun proto-oncogene, AP-1 transcription factor subunit [K04448]
* EIF5A (100338341): eukaryotic translation initiation factor 5A [K04448]
* AKT2 (100342852): AKT serine/threonine kinase 2 [K04456; EC 2.7.11.1]
* AKT3 (100353706): AKT serine/threonine kinase 3 [K04456; EC 2.7.11.1]
* AKT1 (127486116): RAC-alpha serine/threonine-protein kinase isoform X1 [K04456; EC 2.7.11.1]
* MAP3K14 (100351032): mitogen-activated protein kinase kinase kinase 14 [K04466; EC 2.7.11.25]
* CHUK (100355888): conserved helix-loop-helix ubiquitous kinase [K04467; EC 2.7.11.10]
* SOD2 (103349944): superoxide dismutase 2 [K04564; EC 1.15.1.1]
* SOD1 (100009313): superoxide dismutase [Cu-Zn] [K04565; EC 1.15.1.1]
* NFKBIA (100357341): NFKB inhibitor alpha [K04734]
* RELA (127485184): transcription factor p65 isoform X1 [K04735]
* MET (100126565): MET proto-oncogene, receptor tyrosine kinase [K05099; EC 2.7.10.1]
* VEGFA (100008899): vascular endothelial growth factor [K05448]
* HGF (100316908): hepatocyte growth factor [K05460]
* NFE2L2 (100353014): nuclear factor, erythroid 2 like 2 [K05638]
* PTPN1 (100354834): tyrosine-protein phosphatase non-receptor type 1 [K05696; EC 3.1.3.48]
* PTPRJ (100347798): receptor-type tyrosine-protein phosphatase eta [K05698; EC 3.1.3.48]
* SRC (100341599): SRC proto-oncogene, non-receptor tyrosine kinase [K05704; EC 2.7.10.2]
* PTK2 (100347455): protein tyrosine kinase 2 [K05725; EC 2.7.10.2]
* VDAC1 (100008751): voltage dependent anion channel 1 [K05862]
* 100349506: LOW QUALITY PROTEIN: voltage-dependent anion-selective channel protein 1-like [K05862]
* SLC25A4 (100009414): solute carrier family 25 member 4 [K05863]
* SLC25A5 (100337764): solute carrier family 25 member 5 [K05863]
* 100342972: solute carrier family 25 (mitochondrial adenine nucleotide translocator), member 4/5/6/31 [K05863]
* SLC25A31 (100346477): solute carrier family 25 member 31 [K05863]
* 100348057: solute carrier family 25 (mitochondrial adenine nucleotide translocator), member 4/5/6/31 [K05863]
* 100349768: ADP/ATP translocase 1 [K05863]
* 100354802: solute carrier family 25 (mitochondrial adenine nucleotide translocator), member 4/5/6/31 [K05863]
* 100356326: ADP/ATP translocase 2 [K05863]
* PRKCD (100008966): protein kinase C delta type isoform X1 [K06068; EC 2.7.11.13]
* PRKD3 (100340383): protein kinase D3 [K06070; EC 2.7.11.13]
* PRKD2 (100355908): protein kinase D2 [K06070; EC 2.7.11.13]
* PRKD1 (100356062): protein kinase D1 [K06070; EC 2.7.11.13]
* PDPK1 (100347954): 3-phosphoinositide dependent protein kinase 1 [K06276; EC 2.7.11.1]
* ABL1 (100345909): ABL proto-oncogene 1, non-receptor tyrosine kinase [K06619; EC 2.7.10.2]
* IKBKB (100356401): inhibitor of nuclear factor kappa [K07209; EC 2.7.11.10]
* IKBKG (100328905): inhibitor of nuclear factor kappa [K07210]
* PTPN11 (100339517): protein tyrosine phosphatase, non-receptor type 11 [K07293; EC 3.1.3.48]
* CYP1A1 (100328613): polycyclic hydrocarbon-inducible cytochrome P450c [K07408; EC 1.14.14.1]
* 127489545: cytochrome P450 1A1-like [K07408; EC 1.14.14.1]
* CYP1A2 (100328937): cytochrome P450 LM4 [K07409; EC 1.14.14.1]
* CYP1B1 (100358590): cytochrome P450 1B1 [K07410; EC 1.14.14.1]
* 100342322: cytochrome P450 2E1 [K07415; EC 1.14.14.-]
* CYP2E (100342572): cytochrome P450 2E1 [K07415; EC 1.14.14.-]
* 100353821: cytochrome P450 2F5 [K07416; EC 1.14.14.1]
* AS3MT (100341970): arsenite methyltransferase [K07755; EC 2.1.1.137]
* KRAS (100347487): KRAS proto-oncogene, GTPase [K07827]
* 127489236: GTPase KRas-like [K07827]
* NRAS (100344241): neuroblastoma RAS viral oncogene homolog [K07828]
* NOX1 (100008852): NADPH oxidase 1 [K08008]
* CYBA (100008800): cytochrome b-245 light chain [K08009]
* NCF2 (100008802): neutrophil cytosol factor 2 [K08010]
* NCF1 (100008803): neutrophil cytosol factor 1 [K08011]
* 127489594: neutrophil cytosol factor 1 [K08011]
* HIF1A (100009579): hypoxia inducible factor 1 alpha subunit [K08268]
* EPHX2 (100350230): epoxide hydrolase 2 [K08726; EC 3.3.2.10, 3.1.3.76]
* ARAF (100340437): A-Raf proto-oncogene, serine/threonine kinase [K08845; EC 2.7.11.1]
* ABL2 (100348328): ABL proto-oncogene 2, non-receptor tyrosine kinase [K08887; EC 2.7.10.2]
* AHR (100008995): aryl hydrocarbon receptor [K09093]
* 100358544: aryl hydrocarbon receptor [K09093]
* ARNT (100008996): aryl hydrocarbon receptor nuclear translocator [K09097]
* FOXO3 (100343573): forkhead box O3 [K09408]
* PPIF (100338362): peptidylprolyl isomerase F [K09565; EC 5.2.1.8]
* KEAP1 (100346935): kelch like ECH associated protein 1 [K10456]
* NDUFB11 (100339424): NADH:ubiquinone oxidoreductase subunit B11 [K11351]
* NDUFA12 (100355529): NADH:ubiquinone oxidoreductase subunit A12 [K11352]
* NDUFA13 (103346555): NADH:ubiquinone oxidoreductase subunit A13 [K11353]
* LPO (100355726): lactoperoxidase [K12550; EC 1.11.1.7]
* ACP1 (100354330): acid phosphatase 1, soluble [K14394; EC 3.1.3.2, 3.1.3.48]
* 100356234: low molecular weight phosphotyrosine protein phosphatase [K14394; EC 3.1.3.2, 3.1.3.48]
* SLC26A1 (127489234): solute carrier family 26 (sulfate anion transporter), member 1 [K14700]
* SLC26A2 (100342617): solute carrier family 26 (sulfate anion transporter), member 2 [K14701]
* SLC26A6 (100357069): solute carrier family 26 (sulfate anion transporter), member 6 [K14704]
* SLC26A9 (100346998): solute carrier family 26 (sulfate anion transporter), member 9 [K14706]
* VDAC2 (100009473): voltage dependent anion channel 2 [K15040]
* VDAC3 (100008752): voltage dependent anion channel 3 [K15041]
* NOX4 (100339697): NADPH oxidase 4 [K21423; EC 1.6.3.-]
* EPHX3 (100352464): epoxide hydrolase 3 [K22368; EC 3.3.2.10]
* EPHX4 (100355709): epoxide hydrolase 4 [K22369; EC 3.3.-.-]
